One subsystem of EMBL GEMs Bacillus alkalitelluris 10368, a genome-scale metabolic model of Bacillus alkalitelluris 10368: 35 reactions and 27 genes.
The model file names no subsystems; reactions are grouped by the subsystem or pathway that their identifiers have in BiGG, VMH, KEGG or MetaCyc, so a group may be only a fragment of its pathway.

1. 4 aminobutyrate reversible transport in via proton symport
   4-Aminobutanoate [extracellular space] + H+ [extracellular space] <-> 4-Aminobutanoate [cytosol] + H+ [cytosol]
   Genes: WP_088075282.1

2. Acetaldehyde reversible transport
   Acetaldehyde [extracellular space] <-> Acetaldehyde [cytosol]
   Genes: none (spontaneous)

3. L alanine reversible transport via proton symport
   L-Alanine [extracellular space] + H+ [extracellular space] <-> L-Alanine [cytosol] + H+ [cytosol]
   Genes: WP_088074224.1 or WP_088078146.1

4. Alanine-Sodium symporter
   L-Alanine [extracellular space] + Sodium [extracellular space] -> L-Alanine [cytosol] + Sodium [cytosol]
   Genes: WP_088078146.1

5. L-asparate transport via proton symport (3 H)
   L-Aspartate [extracellular space] + 3 H+ [extracellular space] -> L-Aspartate [cytosol] + 3 H+ [cytosol]
   Genes: WP_088073550.1

6. Benzoate transport (diffusion)
   Benzoate [extracellular space] <-> Benzoate [cytosol]
   Genes: none (spontaneous)

7. Lysine/Cadaverine antiporter
   1,5-Diaminopentane [cytosol] + H+ [extracellular space] + L-Lysine [extracellular space] -> H+ [cytosol] + L-Lysine [cytosol] + 1,5-Diaminopentane [extracellular space]

8. CO2 transporter via diffusion
   CO2 [extracellular space] <-> CO2 [cytosol]
   Genes: none (spontaneous)

9. D lactate transport via proton symport
   H+ [extracellular space] + D-Lactate [extracellular space] <-> H+ [cytosol] + D-Lactate [cytosol]
   Genes: WP_088074238.1

10. Deoxyribose transport via ABC system
   ATP [cytosol] + H2O [cytosol] + Deoxyribose [extracellular space] -> ADP [cytosol] + H+ [cytosol] + Phosphate [cytosol] + Deoxyribose [cytosol]

11. Ethanolamine transport via diffusion  extracellular
   Ethanolamine [extracellular space] <-> Ethanolamine [cytosol]

12. Fumarate transport via proton symport (3 H)
   Fumarate [extracellular space] + 3 H+ [extracellular space] -> Fumarate [cytosol] + 3 H+ [cytosol]
   Genes: WP_088073550.1

13. Glycolate transport via proton symport, reversible
   Glycolate [extracellular space] + H+ [extracellular space] <-> Glycolate [cytosol] + H+ [cytosol]

14. Glycine reversible transport via proton symport
   Glycine [extracellular space] + H+ [extracellular space] <-> Glycine [cytosol] + H+ [cytosol]
   Genes: WP_088075282.1 or WP_088078146.1

15. Glutathione transport
   Reduced glutathione [extracellular space] -> Reduced glutathione [cytosol]

16. Guanine reversible transport via proton symport
   Guanine [extracellular space] + H+ [extracellular space] -> Guanine [cytosol] + H+ [cytosol]
   Genes: WP_088073416.1

17. H2O transport via diffusion
   H2O [extracellular space] <-> H2O [cytosol]
   Genes: none (spontaneous)

18. H2St
   Hydrogen sulfide [extracellular space] <-> Hydrogen sulfide [cytosol]
   Genes: none (spontaneous)

19. Hypoxanthine reversible transport via proton symport
   H+ [extracellular space] + Hypoxanthine [extracellular space] -> H+ [cytosol] + Hypoxanthine [cytosol]
   Genes: WP_088073416.1

20. Potassium reversible transport  via proton symport
   H+ [extracellular space] + Potassium [extracellular space] -> H+ [cytosol] + Potassium [cytosol]
   Genes: WP_088075868.1 or WP_088077304.1 or (WP_088073816.1 and WP_088077646.1) or (WP_088075868.1 and WP_088076142.1)

21. Lactose transport via proton symport
   H+ [extracellular space] + Lactose [extracellular space] <-> H+ [cytosol] + Lactose [cytosol]

22. Malate transport via proton symport (3 H)
   3 H+ [extracellular space] + L-Malate [extracellular space] -> 3 H+ [cytosol] + L-Malate [cytosol]
   Genes: WP_088073550.1

23. Sodium proton antiporter  HNA is 11
   Sodium [cytosol] + H+ [extracellular space] -> H+ [cytosol] + Sodium [extracellular space]
   Genes: WP_088074088.1 or WP_088074747.1 or WP_088074748.1 or WP_088074749.1 or WP_088074750.1 or WP_088074751.1 or WP_088074752.1 or WP_088074753.1 or WP_088075569.1 or WP_088076387.1

24. Sodium proton antiporter (H:NA is 1.5)
   2 Sodium [cytosol] + 3 H+ [extracellular space] -> 3 H+ [cytosol] + 2 Sodium [extracellular space]
   Genes: WP_088076356.1

25. Ammonia reversible transport
   Ammonium [extracellular space] <-> Ammonium [cytosol]
   Genes: WP_088075274.1 (can also be spontaneous)

26. O2 transport  diffusion
   O2 [extracellular space] <-> O2 [cytosol]
   Genes: none (spontaneous)

27. Pantothenate sodium symporter
   Sodium [extracellular space] + (R)-Pantothenate [extracellular space] <-> Sodium [cytosol] + (R)-Pantothenate [cytosol]
   Genes: WP_088073598.1

28. L proline reversible transport via proton symport
   H+ [extracellular space] + L-Proline [extracellular space] <-> H+ [cytosol] + L-Proline [cytosol]
   Genes: WP_088073470.1 or WP_088075282.1

29. Na+/Proline-L symporter
   Sodium [extracellular space] + L-Proline [extracellular space] -> Sodium [cytosol] + L-Proline [cytosol]
   Genes: WP_088073470.1

30. SO4t4 2
   2 Sodium [extracellular space] + Sulfate [extracellular space] -> 2 Sodium [cytosol] + Sulfate [cytosol]
   Genes: WP_088077833.1

31. Spermidine transport out via proton antiport
   Spermidine [cytosol] + H+ [extracellular space] -> H+ [cytosol] + Spermidine [extracellular space]
   Genes: WP_088074091.1

32. Succintate transport via proton symport (3 H)
   3 H+ [extracellular space] + Succinate [extracellular space] -> 3 H+ [cytosol] + Succinate [cytosol]
   Genes: WP_088073550.1

33. Succinate transport via proton symport
   H+ [extracellular space] + Succinate [extracellular space] <-> H+ [cytosol] + Succinate [cytosol]
   Genes: WP_088073550.1

34. Thiamine transport in via proton symport
   H+ [extracellular space] + Thiamin [extracellular space] -> H+ [cytosol] + Thiamin [cytosol]

35. Urea transport via facilitate diffusion
   Urea [extracellular space] <-> Urea [cytosol]

Subsystem: Transport, extracellular